Viral life cycle - HIV-1 - Rathayibacter toxicus WAC3373
KEGG pathway rtc03250
Organism: Rathayibacter toxicus WAC3373 (Prokaryotes > Bacteria > Actinomycetota > Rathayibacter)
Derived from the reference map by orthology, which does not show that the pathway is active here.
Class: Genetic Information Processing > Information processing in viruses

## Genes
  APU90_05610: hypothetical protein [K03767; EC 5.2.1.8]
